Organism: Sanguibacter keddieii DSM 10542, genome GCF_000024925.1 (Actinomycetota); 1 of 2 orthologous groups of one pathway present.

- AsnB, Asparagine synthetase B (glutamine-hydrolyzing) (COG0367; EC 6.3.5.4): SKED_RS19440 (WP_081447941.1, 600 aa)
  L-aspartate + L-glutamine + ATP + H2O = L-asparagine + L-glutamate + AMP + diphosphate + H(+)
Not found in this genome: AsnA (COG2502)

Pathway or system: Asparagine biosynthesis.
